Thiamine diphosphate biosynthesis in Pseudoalteromonas caenipelagi

Class: Cofactor biosynthesis. Proteins placed by automatic annotation (unreviewed entries).

Sub-pathway: thiamine phosphate from 4-amino-2-methyl-5-diphosphomethylpyrimidine and 4-methyl-5-(2-phosphoethyl)-thiazole
Step 1 of 1: thiamine phosphate synthase (EC 2.5.1.3). Genes: thiE (HG263_10920, A0A849VBL8)
  2-[(2R,5Z)-2-carboxy-4-methylthiazol-5(2H)-ylidene]ethyl phosphate + 4-amino-2-methyl-5-(diphosphooxymethyl)pyrimidine + 2 H(+) = thiamine phosphate + CO2 + diphosphate [RHEA:47844]
  4-methyl-5-(2-phosphooxyethyl)-thiazole + 4-amino-2-methyl-5-(diphosphooxymethyl)pyrimidine + H(+) = thiamine phosphate + diphosphate [RHEA:22328]
  2-(2-carboxy-4-methylthiazol-5-yl)ethyl phosphate + 4-amino-2-methyl-5-(diphosphooxymethyl)pyrimidine + 2 H(+) = thiamine phosphate + CO2 + diphosphate [RHEA:47848]

Sub-pathway: thiamine diphosphate from thiamine phosphate
Step 1 of 1: thiamine-phosphate kinase (EC 2.7.4.16). Genes: thiL (HG263_18880, A0A849VGN0)
  thiamine phosphate + ATP = thiamine diphosphate + ADP [RHEA:15913]

Not placed at a step:
Member: tRNA uracil 4-sulfurtransferase (EC 2.8.1.4). Genes: thiI (HG263_19560, A0A849VMA2)
  [ThiI sulfur-carrier protein]-S-sulfanyl-L-cysteine + a uridine in tRNA + 2 reduced [2Fe-2S]-[ferredoxin] + ATP + H(+) = [ThiI sulfur-carrier protein]-L-cysteine + a 4-thiouridine in tRNA + 2 oxidized [2Fe-2S]-[ferredoxin] + AMP + diphosphate [RHEA:24176]
  [ThiS sulfur-carrier protein]-C-terminal Gly-Gly-AMP + S-sulfanyl-L-cysteinyl-[cysteine desulfurase] + AH2 = [ThiS sulfur-carrier protein]-C-terminal-Gly-aminoethanethioate + L-cysteinyl-[cysteine desulfurase] + A + AMP + 2 H(+) [RHEA:43340]
Member: phosphomethylpyrimidine synthase (EC 4.1.99.17). Genes: thiC (HG263_10940, A0A849VEV4)
  5-amino-1-(5-phospho-beta-D-ribosyl)imidazole + S-adenosyl-L-methionine = 4-amino-2-methyl-5-(phosphooxymethyl)pyrimidine + CO + 5'-deoxyadenosine + formate + L-methionine + 3 H(+) [RHEA:24840]
Member: thiazole synthase (EC 2.8.1.10). Genes: thiG (HG263_10925, A0A849VE16)
  [ThiS sulfur-carrier protein]-C-terminal-Gly-aminoethanethioate + 2-iminoacetate + 1-deoxy-D-xylulose 5-phosphate = [ThiS sulfur-carrier protein]-C-terminal Gly-Gly + 2-[(2R,5Z)-2-carboxy-4-methylthiazol-5(2H)-ylidene]ethyl phosphate + 2 H2O + H(+) [RHEA:26297]
